Organism: Actinoplanes derwentensis. Proteins placed by automatic annotation (unreviewed entries).

Sub-pathway: N-formimidoyl-L-glutamate from L-histidine
Step 1 of 3: histidine ammonia-lyase (EC 4.3.1.3). Genes: SAMN04489716_5759 (A0A1H2CFW3)
  L-histidine = trans-urocanate + NH4(+) [RHEA:21232]
Step 2 of 3: urocanate hydratase (EC 4.2.1.49). Genes: hutU (SAMN04489716_5755, A0A1H2CGE9)
  4-imidazolone-5-propanoate = trans-urocanate + H2O [RHEA:13101]
Step 3 of 3: imidazolonepropionase (EC 3.5.2.7). Genes: hutI (SAMN04489716_5758, A0A1H2CGV7)
  4-imidazolone-5-propanoate + H2O = N-formimidoyl-L-glutamate [RHEA:23660]

Pathway: L-histidine degradation into L-glutamate (amino-acid degradation) in Actinoplanes derwentensis.
